RNA processing > RNA modification > acetylation > adaptor protein
Solanum tuberosum, MapMan bin assignment (PLAZA 5.0)

Identifier: 16.5.9.2
Parent bin: RNA processing > RNA modification > acetylation

Genes assigned to this bin (1):
- LOC102579706 (THUMP domain-containing protein 1 homolog)
